# RNA degradation - Streptomyces incarnatus
KEGG pathway sinn03018
Organism: Streptomyces incarnatus (Prokaryotes > Bacteria > Actinomycetota > Streptomyces)
Genes are placed on KEGG's reference pathway by orthology. The organism may not use every step.
Class: Genetic Information Processing > Folding, sorting and degradation

The correct processing, quality control and turnover of cellular RNA molecules are critical to many aspects in the expression of genetic information. In eukaryotes, two major pathways of mRNA decay exist and both pathways are initiated by poly(A) shortening of the mRNA. In the 5' to 3' pathway, this is followed by decapping which then permits the 5' to 3' exonucleolytic degradation of transcripts. In the 3' to 5' pathway, the exosome, a large multisubunit complex, plays a key role. The exosome exists in archaeal cells, too. In bacteria, endoribonuclease E, a key enzyme involved in RNA decay and processing, organizes a protein complex called degradosome. RNase E or R interacts with the phosphate-dependent exoribonuclease polynucleotide phosphorylase, DEAD-box helicases, and additional factors in the RNA-degrading complex.

[Genes]
* ABB07_25180.1: ribonuclease E [K08300; EC 3.1.26.12]
* eno (ABB07_22370): enolase [K01689; EC 4.2.1.11]
* ABB07_10230: polynucleotide phosphorylase [K00962; EC 2.7.7.8]
* ABB07_09825: ATP-dependent DNA helicase RecQ [K03654; EC 5.6.2.4]
* ABB07_16070: ATP-dependent DNA helicase RecQ [K03654; EC 5.6.2.4]
* ABB07_12390: transcription termination factor Rho [K03628]
* ABB07_34220: transcription termination factor Rho [K03628]
* ABB07_10185: ribonuclease [K12574; EC 3.1.-.-]
* dnaK (ABB07_01135): molecular chaperone DnaK [K04043]
* dnaK (ABB07_06155): molecular chaperone DnaK [K04043]
* dnaK (ABB07_18045): molecular chaperone DnaK [K04043]
* groEL (ABB07_15230): molecular chaperone GroEL [K04077; EC 5.6.1.7]
* groEL (ABB07_20890): molecular chaperone GroEL [K04077; EC 5.6.1.7]
* ABB07_20310: polyphosphate kinase [K00937; EC 2.7.4.1]
* ABB07_19155: RNA nucleotidyltransferase [K00974; EC 2.7.7.72, 3.1.3.-, 3.1.4.-]
